Selenocompound metabolism - Algimonas porphyrae
KEGG pathway apop00450
Organism: Algimonas porphyrae (Prokaryotes > Bacteria > Alphaproteobacteria > Algimonas)
Genes are placed on KEGG's reference pathway by orthology. The organism may not use every step.
Only part of this genome's gene assignments is listed here.
Class: Metabolism > Metabolism of other amino acids

Reactions
  L-Selenocysteine => L-Alanine + Hydrogen selenide. L-Selenocysteine + Reduced acceptor <=> Hydrogen selenide + L-Alanine + Acceptor (R03599, EC 4.4.1.16). Catalysed by cysteine desulfurase / selenocysteine lyase: AB6B39_08730.
  Selenate => Adenylyl selenate. ATP + Selenate <=> Diphosphate + Adenylyl selenate (R04929, EC 2.7.7.4). Catalysed by bifunctional enzyme CysN/CysC: cysN (AB6B39_14440); sulfate adenylyltransferase subunit 2: cysD (AB6B39_14435).
  L-Selenocystathionine => Selenohomocysteine. L-Selenocystathionine + H2O <=> Selenohomocysteine + Ammonia + Pyruvate (R04941, EC 4.4.1.13). Catalysed by cysteine-S-conjugate beta-lyase: metC (AB6B39_09300).
  L-Selenomethionine => Selenomethionyl-tRNA(Met). ATP + L-Selenomethionine + tRNA(Met) <=> AMP + Diphosphate + Selenomethionyl-tRNA(Met) (R04773, EC 6.1.1.10). Catalysed by methionyl-tRNA synthetase: metG (AB6B39_14340).
  Selenite => Hydrogen selenide. Hydrogen selenide + 3 NADP+ + 3 H2O <=> Selenite + 3 NADPH + 5 H+ (R03596, EC 1.8.1.9). Catalysed by thioredoxin reductase (NADPH): trxB (AB6B39_07180).
  Methylselenic acid => Methaneselenol. 2 NADPH + 2 H+ + Methylselenic acid <=> 2 NADP+ + 2 H2O + Methaneselenol (R09372, EC 1.8.1.9). Catalysed by thioredoxin reductase (NADPH): trxB.
